A KEGG organism pathway
Organism: Azoarcus olearius BH72 (Prokaryotes > Bacteria > Betaproteobacteria > Azoarcus)
Projected from a reference pathway through KEGG orthologs, so not all of it need apply to this organism.

Reactions
  Propanoyl-CoA <=> Propenoyl-CoA. Electron-transferring flavoprotein + Propanoyl-CoA <=> Reduced electron-transferring flavoprotein + Propenoyl-CoA (R04432, EC 1.3.8.1). Catalysed by butyryl-CoA dehydrogenase: fadfX (azo0394).
  Propenoyl-CoA <=> 3-Hydroxypropionyl-CoA. 3-Hydroxypropionyl-CoA <=> Propenoyl-CoA + H2O (R03045, EC 4.2.1.17). Catalysed by enoyl-CoA hydratase: paaF1 (azo0790), azo1927; 3-hydroxyacyl-CoA dehydrogenase / enoyl-CoA hydratase / 3-hydroxybutyryl-CoA epimerase: fadB1 (azo0465).
  3-Oxopropanoate <=> beta-Alanine. L-Alanine + 3-Oxopropanoate <=> Pyruvate + beta-Alanine (R00907, EC 2.6.1.18). Catalysed by beta-alanine--pyruvate transaminase: azo2100.
  beta-Alanine => Pantothenate. ATP + (R)-Pantoate + beta-Alanine <=> AMP + Diphosphate + Pantothenate (R02473, EC 6.3.2.1). Catalysed by pantoate--beta-alanine ligase: panC (azo3145).
  Malonyl-CoA => Acetyl-CoA. Malonyl-CoA <=> Acetyl-CoA + CO2 (R00233, EC 4.1.1.9). Catalysed by malonyl-CoA decarboxylase: matA (azo0623).
  3-Aminopropanal => beta-Alanine. 3-Aminopropanal + NAD+ + H2O <=> beta-Alanine + NADH + H+ (R00904, EC 1.2.1.3). Catalysed by aldehyde dehydrogenase (NAD+): aldH (azo0215), cddD (azo2852).
  4-Aminobutyraldehyde => 4-Aminobutanoate. 4-Aminobutyraldehyde + NAD+ + H2O <=> 4-Aminobutanoate + NADH + H+ (R02549, EC 1.2.1.3). Catalysed by aldehyde dehydrogenase (NAD+): aldH, cddD.

Name of this pathway: beta-Alanine metabolism - Azoarcus olearius BH72
KEGG pathway azo00410
Class: Metabolism > Metabolism of other amino acids
